One subsystem of EMBL GEMs Mycoplasma agalactiae PG2, a genome-scale metabolic model of Mycoplasma agalactiae PG2: 8 reactions and 4 genes.
The model file names no subsystems; reactions are grouped by the subsystem or pathway that their identifiers have in BiGG, VMH, KEGG or MetaCyc, so a group may be only a fragment of its pathway.

1. Glucose 6-phosphate dehydrogenase, EC 1.1.1.49
   D-Glucose 6-phosphate + Nicotinamide adenine dinucleotide phosphate <-> 6-phospho-D-glucono-1,5-lactone + H+ + Nicotinamide adenine dinucleotide phosphate - reduced  (cytosol)

2. Glucose 6 phosphate isomerase, EC 5.3.1.9
   D-Glucose 6-phosphate <-> Beta D glucose 6 phosphate  (cytosol)
   Genes: MAG_RS01650 [WP_011949491_1]

3. Beta-D-Glucose-6-phosphate NADP+ 1-oxoreductase, EC 1.1.1.49
   Nicotinamide adenine dinucleotide phosphate + Beta D glucose 6 phosphate -> 6-phospho-D-glucono-1,5-lactone + H+ + Nicotinamide adenine dinucleotide phosphate - reduced  (cytosol)

4. Ribose-5-phosphate isomerase, EC 5.3.1.6
   Alpha-D-Ribose 5-phosphate <-> D-Ribulose 5-phosphate  (cytosol)
   Genes: MAG_RS00580 [WP_011949292_1]

5. Ribulose 5-phosphate 3-epimerase, EC 5.1.3.1
   D-Ribulose 5-phosphate <-> D-Xylulose 5-phosphate  (cytosol)
   Genes: MAG_RS01075 [WP_011949393_1]

6. Transketolase, EC 2.2.1.1
   Alpha-D-Ribose 5-phosphate + D-Xylulose 5-phosphate <-> Glyceraldehyde 3-phosphate + Sedoheptulose 7-phosphate  (cytosol)
   Genes: MAG_RS00970 [WP_011949372_1]

7. Transaldolase, EC 2.2.1.2
   Glyceraldehyde 3-phosphate + Sedoheptulose 7-phosphate <-> D-Erythrose 4-phosphate + D-Fructose 6-phosphate  (cytosol)

8. Transketolase, EC 2.2.1.1
   D-Erythrose 4-phosphate + D-Xylulose 5-phosphate <-> D-Fructose 6-phosphate + Glyceraldehyde 3-phosphate  (cytosol)
   Genes: MAG_RS00970 [WP_011949372_1]

Genes: MAG_RS01650, MAG_RS01075, MAG_RS00580, MAG_RS00970

Subsystem: Pentose phosphate pathway